MapMan bin: Cell cycle organisation > DNA replication > elongation > DNA-tracking platform > PCNA sliding clamp loader complex > component RFC4
Species: Chara braunii
Database: MapMan bin assignment (PLAZA 5.0)
Identifier: 13.2.3.4.2.4
Parent bin: Cell cycle organisation > DNA replication > elongation > DNA-tracking platform > PCNA sliding clamp loader complex

Genes assigned to this bin (1):
- CBR_g49986
